Glycine, serine, alanine, and threonine metabolism in Desulfitobacterium hafniense DP7
Subsystem of AGORA2 Desulfitobacterium hafniense DP7, a genome-scale metabolic model of Desulfitobacterium hafniense DP7, version 2.01. It holds 18 reactions and 29 genes.

1. aspartate kinase, irreversible (ASPKi)
   L-aspartate + ATP → 4-Phospho-L-aspartate + ADP  (cytosol)
   Genes: HMPREF0322_RS12120 or HMPREF0322_RS02680

2. aspartate-semialdehyde dehydrogenase (ASAD), EC 1.2.1.11
   L-Aspartate 4-semialdehyde + Nicotinamide adenine dinucleotide phosphate + hydrogenphosphate ⇌ 4-Phospho-L-aspartate + proton + Nicotinamide adenine dinucleotide phosphate - reduced  (cytosol)
   Genes: HMPREF0322_RS02685

3. Glycine Hydroxymethyltransferase, Reversible (GHMT2r), EC 2.1.2.1
   L-serine + 5,6,7,8-Tetrahydrofolate ⇌ Glycine + Water + 5,10-Methylenetetrahydrofolate  (cytosol)
   Genes: HMPREF0322_RS18820

4. glycine-cleavage complex (GCCa), EC 1.4.4.2
   Glycine + proton + Lipoylprotein → S-Aminomethyldihydrolipoylprotein + Carbon dioxide  (cytosol)
   Genes: HMPREF0322_RS08675 or HMPREF0322_RS08680

5. glycine cleavage complex (GCCb), EC 2.1.2.10
   S-Aminomethyldihydrolipoylprotein + 5,6,7,8-Tetrahydrofolate → Dihydrolipolprotein + 5,10-Methylenetetrahydrofolate + Ammonium  (cytosol)
   Genes: (HMPREF0322_RS08690 or HMPREF0322_RS03465 or HMPREF0322_RS03440) and (HMPREF0322_RS08685 or HMPREF0322_RS14105)

6. glycine-cleavage complex (GCCc), EC 1.8.1.4
   Dihydrolipolprotein + Nicotinamide adenine dinucleotide → proton + Lipoylprotein + Nicotinamide adenine dinucleotide - reduced  (cytosol)
   Genes: (HMPREF0322_RS14110 or HMPREF0322_RS05000) or (unknown gene and (HMPREF0322_RS08685 or HMPREF0322_RS14105)) or (HMPREF0322_RS08675 and (HMPREF0322_RS14105 or HMPREF0322_RS08685) and HMPREF0322_RS08680)

7. homoserine dehydrogenase (NADH) (HSDx), EC 1.1.1.3
   L-homoserine + Nicotinamide adenine dinucleotide ⇌ L-Aspartate 4-semialdehyde + proton + Nicotinamide adenine dinucleotide - reduced  (cytosol)
   Genes: HMPREF0322_RS23850 or HMPREF0322_RS22135

8. homoserine dehydrogenase (NADPH) (HSDy), EC 1.1.1.3
   L-homoserine + Nicotinamide adenine dinucleotide phosphate ⇌ L-Aspartate 4-semialdehyde + proton + Nicotinamide adenine dinucleotide phosphate - reduced  (cytosol)
   Genes: HMPREF0322_RS22135 or HMPREF0322_RS23850

9. homoserine kinase (HSK), EC 2.7.1.39
   ATP + L-homoserine → ADP + proton + O-phosphonato-L-homoserine(2-)  (cytosol)
   Genes: HMPREF0322_RS22140

10. Threonine Synthase (THRS), EC 4.2.3.1
   Water + O-phosphonato-L-homoserine(2-) → hydrogenphosphate + L-threonine  (cytosol)
   Genes: HMPREF0322_RS12995

11. Threonine aldolase (THRAi)
   L-threonine → Acetaldehyde + Glycine  (cytosol)
   Genes: HMPREF0322_RS14330

12. L-Threonine Deaminase (THRD_L), EC 4.3.1.19
   L-threonine → 2-Oxobutanoate + Ammonium  (cytosol)
   Genes: HMPREF0322_RS14320 or HMPREF0322_RS00070

13. 3-Phospho-D-glycerateNAD+ 2-oxidoreductase (PGCDr), EC 1.1.1.95
   3-Phospho-D-glycerate + Nicotinamide adenine dinucleotide ⇌ 3-phosphonatooxypyruvate(3-) + proton + Nicotinamide adenine dinucleotide - reduced  (cytosol)
   Genes: HMPREF0322_RS15510 or HMPREF0322_RS19765 or HMPREF0322_RS15385

14. Phosphoserine Transaminase (PSERT), EC 2.6.1.52
   3-phosphonatooxypyruvate(3-) + L-glutamate → 2-Oxoglutarate + O-Phospho-L-serine  (cytosol)
   Genes: HMPREF0322_RS19770

15. d_Serine deaminase (SERD_D), EC 4.3.1.18
   D-serine → Ammonium + Pyruvate  (cytosol)
   Genes: HMPREF0322_RS10965

16. serine-pyruvate aminotransferase (SPTc), EC 2.6.1.51
   Pyruvate + L-serine ⇌ L-alanine + 3-hydroxypyruvate  (cytosol)
   Genes: unknown gene and HMPREF0322_RS16950

17. glycerate dehydrogenase (GLYD), EC 1.1.1.29
   proton + 3-hydroxypyruvate + Nicotinamide adenine dinucleotide - reduced ⇌ D-glycerate + Nicotinamide adenine dinucleotide  (cytosol)
   Genes: HMPREF0322_RS09785 or HMPREF0322_RS14980 or HMPREF0322_RS24060

18. Glycerate dehydrogenase (NADP) (GLYDy), EC 1.1.1.79, 1.1.1.81
   proton + 3-hydroxypyruvate + Nicotinamide adenine dinucleotide phosphate - reduced ⇌ D-glycerate + Nicotinamide adenine dinucleotide phosphate  (cytosol)
   Genes: HMPREF0322_RS14980 or HMPREF0322_RS09785 or HMPREF0322_RS24060